Clusters of the STRING functional association network
Organism: Saccharomyces kudriavzevii IFO 1802

EF-hand, calcium binding motif, and Ca2+ pathway: YPL242C, YDR373W, YPR188C, YKL190W, YML057W, YGL106W
Enoyl-CoA hydratase/isomerase, and Thiolase-like: YML126C, YIL160C, YLR284C, YOR180C, YOR093C
Mixed, incl. D-isomer specific 2-hydroxyacid dehydrogenase, NAD-binding domain, and Glyoxylate cycle: YGL062W, YKR097W, YDR197W, YER065C, YNL117W, YGR205W, YOR388C, YPL113C, YDR272W, YGL185C, YEL071W
Glyoxylate cycle, and Biotin: YGL062W, YKR097W, YER065C, YNL117W, YOR388C
Cellular amino acid biosynthetic process, and Serine family amino acid catabolic process: YLL058W, YPR060C, YKL211C, YHR009C, YGL125W, YMR108W, YGL026C, YOR184W, SKUD_196902, YHR046C, YCL009C, YDR111C, YLL063C, YBR114W, YDR320C-A, YCL064C, YGR012W, YPL273W, YJR139C, YEL046C, YIL116W, YAL044C, YHR059W, YGL184C, YFL030W, YLR303W, SKUD_204903, YER052C, YKL218C, YKL132C, YLL062C, YHR025W, YBL013W, YER183C, YOL064C, YDR019C, YGR208W, YDR287W, YCL030C, YBR248C, SKUD_132402, YER081W, YER055C, YER090W, YHR112C, YCR053W, YDR354W, YER086W, YER043C, YPL023C, YMR156C, YJR148W, YOR202W, TRP1
Mixed, incl. Serine family amino acid metabolic process, and Pteridine-containing compound metabolic process: YLL058W, YHR009C, YGL125W, YMR108W, YOR184W, SKUD_196902, YCL009C, YDR111C, YLL063C, YDR320C-A, YCL064C, YGR012W, YPL273W, YJR139C, YEL046C, YAL044C, YHR059W, YGL184C, YFL030W, YLR303W, SKUD_204903, YER052C, YKL218C, YKL132C, YLL062C, YHR025W, YBL013W, YER183C, YDR019C, YGR208W, SKUD_132402, YER081W, YHR112C, YCR053W, YER086W, YER043C, YPL023C, YJR148W
Serine family amino acid metabolic process, and Branched-chain amino acid biosynthetic process: YLL058W, YHR009C, YMR108W, YOR184W, SKUD_196902, YCL009C, YDR111C, YLL063C, YDR320C-A, YCL064C, YGR012W, YPL273W, YJR139C, YEL046C, YHR059W, YGL184C, YFL030W, YLR303W, SKUD_204903, YER052C, YKL218C, YHR025W, YGR208W, YER081W, YHR112C, YCR053W, YER086W, YER043C, YJR148W
Serine family amino acid metabolic process, and Branched-chain amino acid biosynthetic process: YLL058W, YMR108W, YOR184W, SKUD_196902, YCL009C, YDR111C, YCL064C, YGR012W, YPL273W, YJR139C, YGL184C, YLR303W, YER052C, YKL218C, YHR025W, YGR208W, YER081W, YHR112C, YCR053W, YER086W, YER043C, YJR148W
Threonine metabolic process, and Valine biosynthetic process: YMR108W, YCL009C, YDR111C, YCL064C, YJR139C, YER052C, YKL218C, YHR025W, YCR053W, YER086W, YJR148W
Valine, leucine and isoleucine biosynthesis: YMR108W, YCL009C, YKL218C, YER086W, YJR148W
Threonine biosynthetic process: YDR111C, YJR139C, YER052C, YHR025W, YCR053W
Cysteine metabolic process: YLL058W, YGR012W, YGL184C, YLR303W, YHR112C
Glycine biosynthetic process, and Secondary metabolic process: YLL063C, YDR320C-A, YEL046C, YFL030W, SKUD_204903
Glycine catabolic process, and Tetrahydrofolate interconversion: YGL125W, YAL044C, YDR019C, SKUD_132402, YPL023C
Phenylalanine, tyrosine and tryptophan biosynthesis, and Histidine metabolic process: YPR060C, YKL211C, YGL026C, YBR114W, YIL116W, YCL030C, YBR248C, YER055C, YER090W, YDR354W, YMR156C, YOR202W, TRP1
Histidine metabolic process: YIL116W, YCL030C, YBR248C, YER055C, YOR202W
Tryptophan biosynthetic process: YKL211C, YGL026C, YER090W, YDR354W, TRP1
Mixed, incl. Glutamine family amino acid metabolic process, and O2/CO2 exchange in erythrocytes: YLR420W, YEL021W, YML087C, YMR275C, YPR145W, YML111W, YPL111W, YOR303W, YML096W, YIR027C, SKUD_179605, YOL058W, YHR033W, YKL216W, YML050W, YOL153C, YGR124W, YGR102C, YBR151W, YML125C, YIR023W, YNR058W, YLR142W, YMR293C, YNL111C, YER069W, YOR323C, YMR271C, YIL043C, YOR118W, YDR376W, YDR321W, YHR018C, YGL159W, YPL252C, YOR374W, YOR037W, YHR139C, YIL165C, YJL213W, YAL062W, YMR170C, YMR250W, YER023W, YML106W, AIM32
Glutamine family amino acid metabolic process, and Tryptophan metabolism: YMR275C, YPR145W, YPL111W, YML096W, SKUD_179605, YOL058W, YHR033W, YOL153C, YGR124W, YNR058W, YLR142W, YER069W, YOR323C, YOR118W, YDR376W, YDR321W, YHR018C, YGL159W, YPL252C, YOR374W, YHR139C, YIL165C, YAL062W, YMR170C, YMR250W, YER023W
Mixed, incl. Asparagine metabolic process, and Electron transport from NADPH to Ferredoxin: YPR145W, YML096W, SKUD_179605, YGR124W, YOR118W, YDR376W, YDR321W, YPL252C, YOR374W, YHR139C, YIL165C, YAL062W, YMR170C, YMR250W
Mixed, incl. Electron transport from NADPH to Ferredoxin, and Aldehyde dehydrogenase, cysteine active site: YPR145W, YDR376W, YPL252C, YOR374W, YIL165C, YAL062W, YMR170C, YMR250W
Glutamine family amino acid biosynthetic process, and Glutamine family amino acid catabolic process: YMR275C, YPL111W, YOL058W, YHR033W, YOL153C, YNR058W, YLR142W, YER069W, YOR323C, YHR018C, YGL159W, YER023W
Proline metabolic process, and Ornithine metabolic process: YPL111W, YHR033W, YLR142W, YOR323C, YGL159W, YER023W
Arginine biosynthetic process, and Bul1-like: YMR275C, YOL058W, YNR058W, YER069W, YHR018C
O2/CO2 exchange in erythrocytes, and De novo pyrimidine nucleobase biosynthetic process: YLR420W, YEL021W, YML087C, YML111W, YOR303W, YIR027C, YKL216W, YML050W, YBR151W, YML125C, YNL111C, YMR271C, YIL043C, YOR037W, YJL213W, YML106W, AIM32
De novo pyrimidine nucleobase biosynthetic process, and Amidohydrolase-related: YLR420W, YEL021W, YML111W, YOR303W, YIR027C, YKL216W, YBR151W, YMR271C, YOR037W, YJL213W, AIM32
UMP metabolic process, and Bul1-like: YLR420W, YEL021W, YML111W, YKL216W, YJL213W
Mixed, incl. Positive regulation of nucleotide metabolic process, and LIS1 homology motif: YLR390W-A, YPR089W, YJL017W, YDL233W, YER109C, YLR014C, YML081W
Glutathione synthesis and recycling: YER163C, YFR044C, YIL137C, YLR299W, YKL215C
Galactose metabolism, and Nucleotide-sugar biosynthetic process: YEL058W, SKUD_191704, YGL253W, YMR099C, YKL104C, YOL157C, YBR019C, YPR160W, YCL040W, YMR278W, YMR261C, YCR019W, YHL012W, SKUD_188801, SKUD_188602, YDL103C, YER003C, YBR020W, YBR018C, YML100W, YPR026W, YLR446W, YKL127W, YKL033W-A, YFR053C, YLR258W, YFL017C, YHR210C, YIL162W, YBR299W, YDR516C, YMR315W, YMR105C
Galactose metabolism, and Trehalose metabolic process: YEL058W, YGL253W, YOL157C, YBR019C, YPR160W, YMR278W, YMR261C, YCR019W, YHL012W, SKUD_188801, SKUD_188602, YDL103C, YBR020W, YBR018C, YML100W, YPR026W, YKL127W, YKL033W-A, YLR258W, YHR210C, YBR299W, YMR315W, YMR105C
Galactose catabolism, and Uridylyltransferase activity: YEL058W, YBR019C, YPR160W, YMR278W, YHL012W, YDL103C, YBR020W, YBR018C, YKL127W, YLR258W, YHR210C, YMR315W, YMR105C
Alpha-D-phosphohexomutase, alpha/beta/alpha domain II, and Glycogen metabolic process: YPR160W, YMR278W, YHL012W, YKL127W, YLR258W, YMR105C
Galactose catabolic process via UDP-galactose, and Mevalonate/galactokinase: YBR019C, YBR020W, YBR018C, YHR210C, YMR315W
Trehalose metabolic process, and Alpha-amylase domain: YMR261C, SKUD_188801, YML100W, YPR026W, YKL033W-A
Hexokinase, and Nucleotide-sugar biosynthetic process: SKUD_191704, YMR099C, YCL040W, YER003C, YLR446W, YFR053C, YIL162W, YDR516C
Pentose phosphate pathway, and Glycolysis: YOR283W, YER099C, YGR248W, YOR131C, YDR248C, YMR205C, YOL136C, YJL052W, YDR050C, YGR194C, YJL121C, YLR377C, YBL068W, YCR012W, YOL061W, YGR043C, YJR009C, YKR043C, YLR354C, YBR270C, YKL152C, YHR183W, YCR036W, YHL011C, YHR174W, YGR256W, YNL241C, YOR095C, YGR254W, SKUD_195508, YHR163W, YBR196C
Pentose phosphate pathway, and Glycolysis: YOR283W, YGR248W, YDR248C, YMR205C, YOL136C, YJL052W, YDR050C, YGR194C, YJL121C, YLR377C, YCR012W, YGR043C, YKR043C, YLR354C, YBR270C, YKL152C, YHR183W, YHR174W, YGR256W, YNL241C, YOR095C, YGR254W, SKUD_195508, YHR163W, YBR196C
Glycolysis, and HbrB-like: YOR283W, YMR205C, YOL136C, YJL052W, YDR050C, YLR377C, YCR012W, YKR043C, YLR354C, YBR270C, YKL152C, YHR174W, YGR254W, SKUD_195508, YBR196C
Glycolytic process: YOR283W, YMR205C, YDR050C, YCR012W, YLR354C, YKL152C, YHR174W, YGR254W, SKUD_195508, YBR196C
